# Chromatin organisation > nucleosome remodeling > CHD chromatin remodeling activities > CHD1-type chromatin remodeling factor (CHR5)

Organism: Daucus carota
Source: MapMan bin assignment (PLAZA 5.0)

Genes assigned to this bin (1):
- DCAR_002093

Identifier: 12.4.7.1
Parent bin: Chromatin organisation > nucleosome remodeling > CHD chromatin remodeling activities
